Protein modification > phosphorylation > CMGC protein kinase superfamily > protein kinase (MAPK)
Brassica napus, MapMan bin assignment (PLAZA 5.0)

Identifier: 18.4.3.6
Parent bin: Protein modification > phosphorylation > CMGC protein kinase superfamily

Genes assigned to this bin (63):
- A01p28670
- A01p39090
- A02p31980
- A03p09260
- A03p23830
- A03p24470
- A03p31990
- A04p02030
- A04p02040
- A04p34260
- A05p03400
- A05p03990
- A05p06030
- A05p18200
- A05p31730
- A05p34720
- A06p00980
- A06p06870
- A06p14170
- A06p21310
- A06p44430
- A07p02500
- A07p24830
- A07p29730
- A09p11740
- A09p23390
- A09p27830
- A09p52050
- A09p52070
- A09p60080
- A09p66140
- A10p20680
- C01p36320
- C01p49720
- C02p49490
- C03p00080
- C03p10790
- C03p28420
- C03p29160
- C03p39010
- C03p70100
- C04p03980
- C04p04740
- C04p06960
- C04p32920
- C04p32950
- C04p72080
- C05p08350
- C05p16450
- C05p48150
- C05p52520
- C06p09260
- C06p15000
- C06p26410
- C06p33910
- C07p31880
- C08p18440
- C08p34750
- C08p43520
- C08p50300
- C09p13810
- C09p35250
- C09p57470
